Amino acid metabolism > degradation > branched-chain amino acid > branched-chain alpha-keto acid dehydrogenase complex > E1 2-oxoisovalerate dehydrogenase subcomplex > subunit beta
Tarenaya hassleriana, MapMan bin assignment (PLAZA 5.0)

Identifier: 4.2.7.2.1.2
Parent bin: Amino acid metabolism > degradation > branched-chain amino acid > branched-chain alpha-keto acid dehydrogenase complex > E1 2-oxoisovalerate dehydrogenase subcomplex

Genes assigned to this bin (2):
- THA.LOC104810316
- THA.LOC104822695
